One subsystem of KBase model GCF_000306725.1, a genome-scale metabolic model of Methanolobus psychrophilus R15: 10 reactions and 4 genes.
The model file names no subsystems; reactions are grouped by the subsystem or pathway that their identifiers have in BiGG, VMH, KEGG or MetaCyc, so a group may be only a fragment of its pathway.

1. (R)-Mevalonate:NADP+ oxidoreductase (CoA acylating), EC 1.1.1.34
   2 NADPH + 2 H+ + HMG-CoA → 2 NADP + CoA + Mevalonic acid  (cytosol)

2. ATP:(R)-mevalonate 5-phosphotransferase, EC 2.7.1.36
   ATP + Mevalonic acid ⇌ ADP + H+ + 5-phosphomevalonate  (cytosol)
   Genes: MPSY_RS04045

3. ATP:(R)-5-phosphomevalonate phosphotransferase, EC 2.7.4.2
   ATP + H+ + 5-phosphomevalonate → ADP + 5-diphosphomevalonate  (cytosol)

4. ATP:(R)-5-diphosphomevalonate carboxy-lyase (adding ATP; isopentenyl-diphosphate-forming), EC 4.1.1.33
   ATP + 5-diphosphomevalonate → ADP + Phosphate + CO2 + Isopentenyldiphosphate  (cytosol)

5. trans,trans-Farnesyl-diphosphate:isopentenyl-diphosphate farnesyltranstransferase, EC 2.5.1.29
   Isopentenyldiphosphate + Farnesyldiphosphate → PPi + H+ + Geranylgeranyl diphosphate  (cytosol)
   Genes: MPSY_RS04065

6. Isopentenyl-diphosphate delta3-delta2-isomerase, EC 5.3.3.2
   Isopentenyldiphosphate ⇌ DMAPP  (cytosol)
   Genes: MPSY_RS04055

7. Dimethylallyl-diphosphate:isopentenyl-diphosphate, EC 2.5.1.1
   Isopentenyldiphosphate + DMAPP → PPi + H+ + Geranyldiphosphate  (cytosol)
   Genes: MPSY_RS04065

8. Geranyl-diphosphate:isopentenyl-diphosphate geranyltrans-transferase, EC 2.5.1.10
   Isopentenyldiphosphate + Geranyldiphosphate → PPi + H+ + Farnesyldiphosphate  (cytosol)
   Genes: MPSY_RS04065

9. Undecaprenyl diphosphate synthase, EC 2.5.1.31
   8 Isopentenyldiphosphate + Farnesyldiphosphate ⇌ 8 PPi + 8 H+ + Bactoprenyl diphosphate  (cytosol)
   Genes: MPSY_RS09130

10. (2E,6E)-farnesyl-diphosphate:isopentenyl-diphosphate farnesyltranstransferase (adding 3 isopentenyl units), EC 2.5.1.83
   3 Isopentenyldiphosphate + Farnesyldiphosphate → 3 PPi + 3 H+ + all-trans-Hexaprenyl diphosphate  (cytosol)

Genes: MPSY_RS04065, MPSY_RS04055, MPSY_RS04045, MPSY_RS09130

Subsystem: Terpenoid backbone biosynthesis